Cell wall organisation > hemicellulose > xyloglucan > biosynthesis > 1,2-beta-galactosyltransferase (MUR3)
Phyllostachys edulis, MapMan bin assignment (PLAZA 5.0)

Identifier: 21.2.1.1.3
Parent bin: Cell wall organisation > hemicellulose > xyloglucan > biosynthesis

Genes assigned to this bin (2):
- PH02Gene03633
- PH02Gene11034
